One subsystem of 1968889.3 (emmamglass/ProbioticsAndWomensHealth), a genome-scale metabolic model of Streptococcus downii: 10 reactions and 7 genes.
The model file names no subsystems; reactions are grouped by the subsystem or pathway that their identifiers have in BiGG, VMH, KEGG or MetaCyc, so a group may be only a fragment of its pathway.
The model names genes by KEGG entries, such as sth:STH1670. These are probably homologs, not this organism's own genes.

1. (E)-4-hydroxy-3-methylbut-2-en-1-yl diphosphate reductase, EC 1.17.1.2
   1-Hydroxy-2-methyl-2-butenyl 4-diphosphate + NADH + H+ → DMAPP + H2O + NAD  (cytosol)
   Genes: sth:STH1670

2. Isopentenylpyrophosphate Isomerase, EC 5.3.3.2
   Isopentenyldiphosphate ⇌ DMAPP  (cytosol)
   Genes: stv:V470_07975

3. (2E,6E)-farnesyl diphosphate synthetase, EC 2.5.1.1
   Isopentenyldiphosphate + DMAPP → PPi + H+ + Geranyldiphosphate  (cytosol)
   Genes: strn:SNAG_0880

4. (2E,6E)-farnesyl diphosphate synthase, EC 2.5.1.10
   Geranyldiphosphate + Isopentenyldiphosphate → Farnesyldiphosphate + PPi + H+  (cytosol)
   Genes: strn:SNAG_0880

5. Trans,Trans-Farnesyl-Diphosphate:Isopentenyl-Diphosphate Farnesyltranstransferase, EC 2.5.1.29
   Isopentenyldiphosphate + Farnesyldiphosphate → PPi + H+ + Geranylgeranyl diphosphate  (cytosol)
   Genes: strn:SNAG_0880

6. (E)-4-hydroxy-3-methylbut-2-en-1-yl diphosphate reductase, EC 1.17.1.2
   NADPH + H+ + 1-Hydroxy-2-methyl-2-butenyl 4-diphosphate → Isopentenyldiphosphate + H2O + NADP  (cytosol)
   Genes: sth:STH1670

7. Di-Trans,Poly-Cis-Decaprenyl-Diphosphate:Isopentenyl-Diphosphate, EC 2.5.1.31
   trans,trans,cis-Geranylgeranyl diphosphate + 7 Isopentenyldiphosphate → 7 PPi + 7 H+ + Bactoprenyl diphosphate  (cytosol)
   Genes: stv:V470_08755

8. Atp:(R)-5-Phosphomevalonate Phosphotransferase, EC 2.7.4.2
   5-phosphomevalonate + ATP + H+ ⇌ ADP + 5-diphosphomevalonate  (cytosol)
   Genes: stv:V470_07980

9. Atp:(R)-5-Diphosphomevalonate Carboxy-Lyase (Adding Atp; Isopentenyl-Diphosphate-Forming), EC 4.1.1.33
   5-diphosphomevalonate + ATP → Isopentenyldiphosphate + ADP + Phosphate + CO2  (cytosol)
   Genes: sgw:D7D53_00735

10. Hydroxymethylglutaryl-Coa Reductase, EC 1.1.1.88
   Mevalonic acid + 2 NAD + CoA ⇌ 2 NADH + 2 H+ + HMG-CoA  (cytosol)
   Genes: stv:V470_07520

Subsystem: Terpenoid backbone biosynthesis